Galactose metabolism in Ligilactobacillus pobuzihii

Class: Carbohydrate metabolism. Proteins placed by automatic annotation (unreviewed entries).

Member: galactokinase (EC 2.7.1.6). Genes: galK (IV66_GL000792, A0A0R2LB41)
  alpha-D-galactose + ATP = alpha-D-galactose 1-phosphate + ADP + H(+) [RHEA:13553]
Member: UDP-glucose--hexose-1-phosphate uridylyltransferase (EC 2.7.7.12). Genes: galT (IV66_GL000791, A0A0R2L3C6)
  alpha-D-galactose 1-phosphate + UDP-alpha-D-glucose = alpha-D-glucose 1-phosphate + UDP-alpha-D-galactose [RHEA:13989]
Member: UDP-glucose 4-epimerase (EC 5.1.3.2). Genes: IV66_GL001560 (A0A0R2LCM4)
  UDP-alpha-D-glucose = UDP-alpha-D-galactose [RHEA:22168]
